# Cell cycle organisation > cell cycle control > cyclin-dependent regulation > cyclin activities > cyclin (SDS)

Organism: Oryza brachyantha
Source: MapMan bin assignment (PLAZA 5.0)

Genes assigned to this bin (1):
- LOC102708882 (cyclin-SDS-like)

Identifier: 13.1.1.1.11
Parent bin: Cell cycle organisation > cell cycle control > cyclin-dependent regulation > cyclin activities
